DTTP biosynthesis in Anaplasma platys

Class: Pyrimidine metabolism. Proteins placed by automatic annotation (unreviewed entries).

Member: thymidylate synthase (FAD) (EC 2.1.1.148). Genes: thyX (ANPL_00795, A0A858PXF2)
  dUMP + (6R)-5,10-methylene-5,6,7,8-tetrahydrofolate + NADPH + H(+) = dTMP + (6S)-5,6,7,8-tetrahydrofolate + NADP(+) [RHEA:29043]
